XMP biosynthesis via de novo pathway in Micromonospora cremea

Class: Purine metabolism. Proteins placed by automatic annotation (unreviewed entries).

Sub-pathway: XMP from IMP
Step 1 of 1: IMP dehydrogenase (EC 1.1.1.205). Genes: guaB (SAMN04489832_3934, A0A1N5ZF17)
  IMP + NAD(+) + H2O = XMP + NADH + H(+) [RHEA:11708]
